Thiamine diphosphate biosynthesis in Micromonospora radicis

Class: Cofactor biosynthesis. Proteins placed by automatic annotation (unreviewed entries).

Sub-pathway: 4-amino-2-methyl-5-diphosphomethylpyrimidine from 5-amino-1-(5-phospho-D-ribosyl)imidazole
Step 2 of 3: hydroxymethylpyrimidine kinase (EC 2.7.1.49); phosphooxymethylpyrimidine kinase (EC 2.7.4.7). Genes: thiD (D2L64_11970, A0A418MVW5)
  4-amino-5-hydroxymethyl-2-methylpyrimidine + ATP = 4-amino-2-methyl-5-(phosphooxymethyl)pyrimidine + ADP + H(+) [RHEA:23096]
  4-amino-2-methyl-5-(phosphooxymethyl)pyrimidine + ATP = 4-amino-2-methyl-5-(diphosphooxymethyl)pyrimidine + ADP [RHEA:19893]

Sub-pathway: thiamine phosphate from 4-amino-2-methyl-5-diphosphomethylpyrimidine and 4-methyl-5-(2-phosphoethyl)-thiazole
Step 1 of 1: thiamine phosphate synthase (EC 2.5.1.3). Genes: thiE (D2L64_11995, A0A418MVX1)
  2-[(2R,5Z)-2-carboxy-4-methylthiazol-5(2H)-ylidene]ethyl phosphate + 4-amino-2-methyl-5-(diphosphooxymethyl)pyrimidine + 2 H(+) = thiamine phosphate + CO2 + diphosphate [RHEA:47844]
  4-methyl-5-(2-phosphooxyethyl)-thiazole + 4-amino-2-methyl-5-(diphosphooxymethyl)pyrimidine + H(+) = thiamine phosphate + diphosphate [RHEA:22328]
  2-(2-carboxy-4-methylthiazol-5-yl)ethyl phosphate + 4-amino-2-methyl-5-(diphosphooxymethyl)pyrimidine + 2 H(+) = thiamine phosphate + CO2 + diphosphate [RHEA:47848]

Sub-pathway: thiamine diphosphate from thiamine phosphate
Step 1 of 1: thiamine-phosphate kinase (EC 2.7.4.16). Genes: thiL (D2L64_09405, A0A418MWU6), thiL (D2L64_03445, A0A418MZM0)
  thiamine phosphate + ATP = thiamine diphosphate + ADP [RHEA:15913]

Not placed at a step:
Member: glycine oxidase (EC 1.4.3.19). Genes: thiO (D2L64_11990, A0A418MVP8)
  glycine + O2 + H2O = glyoxylate + H2O2 + NH4(+) [RHEA:11532]
Member: phosphomethylpyrimidine synthase (EC 4.1.99.17). Genes: thiC (D2L64_11965, A0A418MVD2)
  5-amino-1-(5-phospho-beta-D-ribosyl)imidazole + S-adenosyl-L-methionine = 4-amino-2-methyl-5-(phosphooxymethyl)pyrimidine + CO + 5'-deoxyadenosine + formate + L-methionine + 3 H(+) [RHEA:24840]
Member: thiazole synthase (EC 2.8.1.10). Genes: thiG (D2L64_11980, A0A418MW44)
  [ThiS sulfur-carrier protein]-C-terminal-Gly-aminoethanethioate + 2-iminoacetate + 1-deoxy-D-xylulose 5-phosphate = [ThiS sulfur-carrier protein]-C-terminal Gly-Gly + 2-[(2R,5Z)-2-carboxy-4-methylthiazol-5(2H)-ylidene]ethyl phosphate + 2 H2O + H(+) [RHEA:26297]
